# Pentose phosphate pathway - Acidianus manzaensis
KEGG pathway aman00030
Organism: Acidianus manzaensis (Prokaryotes > Archaea > Thermoproteota > Acidianus)
The steps and any description are KEGG's general ones. This genome's genes are matched to them by orthology.
Class: Metabolism > Carbohydrate metabolism

The pentose phosphate pathway is a process of glucose turnover that produces NADPH as reducing equivalents and pentoses as essential parts of nucleotides. There are two different phases in the pathway. One is irreversible oxidative phase in which glucose-6P is converted to ribulose-5P by oxidative decarboxylation, and NADPH is generated. The other is reversible non-oxidative phase in which phosphorylated sugars are interconverted to generate xylulose-5P, ribulose-5P, and ribose-5P. Phosphoribosyl pyrophosphate (PRPP) formed from ribose-5P is an activated compound used in the biosynthesis of histidine and purine/pyrimidine nucleotides. This pathway map also shows the Entner-Doudoroff pathway where 6-P-gluconate is dehydrated and then cleaved into pyruvate and glyceraldehyde-3P.

Non-phosphorylative Entner-Doudoroff pathway, gluconate/galactonate => glycerate (module M00309, complete in this genome)
(1) D-Gluconic acid => 2-Dehydro-3-deoxy-D-gluconate. D-Gluconic acid <=> 2-Dehydro-3-deoxy-D-gluconate + H2O (R01538, EC 4.2.1.140). Catalysed by gluconate/galactonate dehydratase: B6F84_04915.
(2) 2-Dehydro-3-deoxy-D-gluconate <=> D-Glyceraldehyde + Pyruvate (R08570, EC 4.1.2.55). Catalysed by 2-dehydro-3-deoxy-phosphogluconate/2-dehydro-3-deoxy-6-phosphogalactonate aldolase: B6F84_04920.
(3) New starting compound: D-Galactonate => 2-Dehydro-3-deoxy-D-galactonate. D-Galactonate <=> 2-Dehydro-3-deoxy-D-galactonate + H2O (R03033, EC 4.2.1.140). Catalysed by gluconate/galactonate dehydratase: B6F84_04915.
(4) 2-Dehydro-3-deoxy-D-galactonate => D-Glyceraldehyde + Pyruvate. 2-Dehydro-3-deoxy-D-galactonate <=> Pyruvate + D-Glyceraldehyde (R10616, EC 4.1.2.55). Catalysed by 2-dehydro-3-deoxy-phosphogluconate/2-dehydro-3-deoxy-6-phosphogalactonate aldolase: B6F84_04920.
(5) D-Glyceraldehyde => D-Glycerate. D-Glyceraldehyde + H2O + Acceptor <=> D-Glycerate + Reduced acceptor (R10324, EC 1.2.99.8). Catalysed by glyceraldehyde dehydrogenase large subunit: B6F84_13185; glyceraldehyde dehydrogenase medium subunit: B6F84_13175; glyceraldehyde dehydrogenase small subunit: B6F84_13180.

Pentose phosphate pathway, archaea, fructose-6P => ribose-5P (module M00580, complete in this genome)
(1) D-Fructose 6-phosphate <=> D-arabino-Hex-3-ulose 6-phosphate. D-arabino-Hex-3-ulose 6-phosphate <=> D-Fructose 6-phosphate (R05339, EC 5.3.1.27). Catalysed by 6-phospho-3-hexuloisomerase: B6F84_08250.
(2) D-arabino-Hex-3-ulose 6-phosphate <=> D-Ribulose 5-phosphate. D-Ribulose 5-phosphate + Formaldehyde <=> D-arabino-Hex-3-ulose 6-phosphate (R05338, EC 4.1.2.43). Catalysed by 3-hexulose-6-phosphate synthase: B6F84_07975.
(3) D-Ribulose 5-phosphate <=> D-Ribose 5-phosphate. D-Ribose 5-phosphate <=> D-Ribulose 5-phosphate (R01056, EC 5.3.1.6). Catalysed by ribose 5-phosphate isomerase A: B6F84_07405.

Pentose phosphate pathway, non-oxidative phase, fructose-6P => ribose-5P (module M00007, partly present)
(1) D-Fructose 6-phosphate + D-Glyceraldehyde 3-phosphate <=> D-Erythrose 4-phosphate + D-Xylulose 5-phosphate (R01067, EC 2.2.1.1). Catalysed by transketolase: B6F84_10190, B6F84_10195.
(2) D-Erythrose 4-phosphate + D-Fructose 6-phosphate <=> Sedoheptulose 7-phosphate + D-Glyceraldehyde 3-phosphate. Reaction R08575. No gene is listed for this step.
(3) Sedoheptulose 7-phosphate + D-Glyceraldehyde 3-phosphate <=> D-Ribose 5-phosphate + D-Xylulose 5-phosphate (R01641, EC 2.2.1.1). Catalysed by transketolase: B6F84_10190, B6F84_10195.
(4) D-Xylulose 5-phosphate <=> D-Ribulose 5-phosphate. Reaction R01529. No gene is listed for this step.
(5) D-Ribulose 5-phosphate <=> D-Ribose 5-phosphate. Reaction R01056 (B6F84_07405), as in step 3 of module M00580.

Further reactions
  D-Fructose 1,6-bisphosphate <=> D-Glyceraldehyde 3-phosphate. D-Fructose 1,6-bisphosphate <=> Glycerone phosphate + D-Glyceraldehyde 3-phosphate (R01068, EC 4.1.2.13). Catalysed by fructose 1,6-bisphosphate aldolase/phosphatase: B6F84_07420; fructose-bisphosphate aldolase, class I: B6F84_09450.
  2-Dehydro-3-deoxy-6-phospho-D-gluconate <=> D-Glyceraldehyde 3-phosphate + Pyruvate (R05605, EC 4.1.2.55). Catalysed by 2-dehydro-3-deoxy-phosphogluconate/2-dehydro-3-deoxy-6-phosphogalactonate aldolase: B6F84_04920.
  D-Ribose 5-phosphate <=> 5-Phospho-alpha-D-ribose 1-diphosphate. ATP + D-Ribose 5-phosphate <=> AMP + 5-Phospho-alpha-D-ribose 1-diphosphate (R01049, EC 2.7.6.1). Catalysed by ribose-phosphate pyrophosphokinase: B6F84_10510.
  D-Fructose 1,6-bisphosphate => D-Fructose 6-phosphate. D-Fructose 1,6-bisphosphate + H2O <=> D-Fructose 6-phosphate + Orthophosphate (R00762, EC 3.1.3.11). Catalysed by fructose 1,6-bisphosphate aldolase/phosphatase: B6F84_07420.
  D-Glycerate => 2-Phospho-D-glycerate. D-Glycerate + ATP <=> 2-Phospho-D-glycerate + ADP (R08572, EC 2.7.1.165). Catalysed by glycerate 2-kinase: B6F84_06405.
  D-Ribose <=> D-Ribose 5-phosphate. ATP + D-Ribose <=> ADP + D-Ribose 5-phosphate (R01051, EC 2.7.1.15). Catalysed by ribokinase: B6F84_02910, B6F84_09340.
  Deoxyribose <=> 2-Deoxy-D-ribose 5-phosphate. 2-Deoxy-D-ribose 5-phosphate + ADP <=> Deoxyribose + ATP (R02750, EC 2.7.1.15). Catalysed by ribokinase: B6F84_02910, B6F84_09340.
  D-Glucose => D-Glucono-1,5-lactone. D-Glucose + NADP+ <=> D-Glucono-1,5-lactone + NADPH + H+ (R07147, EC 1.1.1.359). Catalysed by aldose 1-dehydrogenase [NAD(P)+]: B6F84_01630, B6F84_05020.

Modules complete in this genome
  Non-phosphorylative Entner-Doudoroff pathway, gluconate/galactonate => glycerate (M00309)
  PRPP biosynthesis, ribose-5P => PRPP (M00005)
  Pentose phosphate pathway, archaea, fructose-6P => ribose-5P (M00580)
